Organism: Rattus norvegicus (translated from human by orthology)

Regulation collected from pathway and interaction resources:
A6JAJ1 acts on [this gene product] [Cellinker; PMID 32589946]
A0A0G2JSI8 regulates transcription of [this gene product] [HTRIdb; PMID 20610535]
Foxp3 regulates transcription of [this gene product] [HTRIdb; PMID 20554955]

Target: Kiaa0319l
Identifier: A0A8I6APE1